One subsystem of EMBL GEMs Micromonospora peucetia DSM 43363, a genome-scale metabolic model of Micromonospora peucetia DSM 43363: 7 reactions and 1 gene.
The model file names no subsystems; reactions are grouped by the subsystem or pathway that their identifiers have in BiGG, VMH, KEGG or MetaCyc, so a group may be only a fragment of its pathway.

- O2 + Ethanesulfonate + Flavin mononucleotide reduced -> Acetaldehyde + FMN + H+ + H2O + Sulfite in the cytosol. FMN dependent monooxygenase  ethanesulfonate, encoded by WP_091633799.1.
- Methanesulfonate + O2 + Flavin mononucleotide reduced -> Formaldehyde + FMN + H+ + H2O + Sulfite in the cytosol. FmnRD dependent monooxygenase  methanesulfonate, encoded by WP_091633799.1.
- O2 + Butanesulfonate + Flavin mononucleotide reduced -> Butanal + FMN + H+ + H2O + Sulfite in the cytosol. FMN dependent monooxygenase  butanesulfonate, encoded by WP_091633799.1.
- O2 + Flavin mononucleotide reduced + Hexanesulfonate -> FMN + H+ + H2O + Sulfite + Hexanal in the cytosol. FMN dependent monooxygenase  hexanesulfonate, encoded by WP_091633799.1.
- O2 + Taurine + Flavin mononucleotide reduced -> FMN + H+ + H2O + Sulfite + Aminoacetaldehyde in the cytosol. FMN dependent monooxygenase  taurine, encoded by WP_091633799.1.
- O2 + Flavin mononucleotide reduced + Sulfoacetate -> FMN + Glyoxylate + H+ + H2O + Sulfite in the cytosol. FMN dependent monooxygenase  sulfoacetate, encoded by WP_091633799.1.
- O2 + Flavin mononucleotide reduced + Isethionate -> FMN + Glycolaldehyde + H+ + H2O + Sulfite in the cytosol. FMN dependent monooxygenase  isethionate, encoded by WP_091633799.1.

Subsystem: Phosphate and sulfur